A KEGG organism pathway
Organism: Providencia rettgeri (Prokaryotes > Bacteria > Enterobacteria > Providencia)
Projected from a reference pathway through KEGG orthologs, so not all of it need apply to this organism.

Reaction sequence 1
Step 1: L-Glutamine => Carbamoyl phosphate. 2 ATP + L-Glutamine + HCO3- + H2O <=> 2 ADP + Orthophosphate + L-Glutamate + Carbamoyl phosphate (R00575, EC 6.3.5.5). Catalysed by carbamoyl-phosphate synthase large subunit: carB (RB151_006880); carbamoyl-phosphate synthase small subunit: carA_1 (RB151_006870).
Step 2: Carbamoyl phosphate => N-Carbamoyl-L-aspartate. Carbamoyl phosphate + L-Aspartate <=> Orthophosphate + N-Carbamoyl-L-aspartate (R01397, EC 2.1.3.2). Catalysed by aspartate carbamoyltransferase catalytic subunit: pyrB (RB151_040780); aspartate carbamoyltransferase regulatory subunit: pyrI (RB151_040790).
Step 3: N-Carbamoyl-L-aspartate <=> (S)-Dihydroorotate. (S)-Dihydroorotate + H2O <=> N-Carbamoyl-L-aspartate (R01993, EC 3.5.2.3). Catalysed by dihydroorotase: pyrC (RB151_014340), RB151_037190.
Step 4: (S)-Dihydroorotate <=> Orotate. (S)-Dihydroorotate + Quinone <=> Orotate + Hydroquinone (R01868, EC 1.3.5.2). Catalysed by dihydroorotate dehydrogenase: pyrD (RB151_013410).
Step 5: Orotate + 5-Phospho-alpha-D-ribose 1-diphosphate <=> Orotidine 5'-phosphate. Orotidine 5'-phosphate + Diphosphate <=> Orotate + 5-Phospho-alpha-D-ribose 1-diphosphate (R01870, EC 2.4.2.10). Catalysed by orotate phosphoribosyltransferase: pyrE (RB151_044440).
Step 6: Orotidine 5'-phosphate => UMP. Orotidine 5'-phosphate <=> UMP + CO2 (R00965, EC 4.1.1.23). Catalysed by orotidine-5'-phosphate decarboxylase: pyrF (RB151_023170).

Reaction sequence 2
Step 1: UDP => dUDP. dUDP + Thioredoxin disulfide + H2O <=> Thioredoxin + UDP (R02018, EC 1.17.4.1). Catalysed by ribonucleoside-diphosphate reductase alpha chain: nrdE (RB151_010460), nrdA (RB151_026430); ribonucleoside-diphosphate reductase beta chain: nrdF2 (RB151_010450), nrdB (RB151_026440).
Step 2: dUDP <=> dUTP. ATP + dUDP <=> ADP + dUTP (R02331, EC 2.7.4.6). Catalysed by nucleoside-diphosphate kinase: ndk (RB151_027910).
Step 3: dUTP => dUMP. dUTP + H2O <=> dUMP + Diphosphate (R02100, EC 3.6.1.23). Catalysed by dUTP diphosphatase: dut (RB151_044420).
Step 4: dUMP => dTMP. dUMP + 5,10-Methylenetetrahydrofolate <=> Dihydrofolate + dTMP (R02101, EC 2.1.1.45). Catalysed by thymidylate synthase: thyA (RB151_035840).
Step 5: dTMP => dTDP. ATP + dTMP <=> ADP + dTDP (R02094, EC 2.7.4.9). Catalysed by dTMP kinase: tmk (RB151_025520).
Step 6: dTDP <=> dTTP. ATP + dTDP <=> ADP + dTTP (R02093, EC 2.7.4.6). Catalysed by nucleoside-diphosphate kinase: ndk.

Reaction sequence 3
Step 1: UMP <=> UDP. ATP + UMP <=> ADP + UDP (R00158, EC 2.7.4.22). Catalysed by uridylate kinase: pyrH (RB151_035460).
Step 2: UDP <=> UTP. ATP + UDP <=> ADP + UTP (R00156, EC 2.7.4.6). Catalysed by nucleoside-diphosphate kinase: ndk.
Step 3: UTP => CTP. ATP + UTP + Ammonia <=> ADP + Orthophosphate + CTP (R00571, EC 6.3.4.2). Catalysed by CTP synthase: pyrG (RB151_033970). Alternatively: ATP + UTP + L-Glutamine + H2O <=> ADP + Orthophosphate + CTP + L-Glutamate (R00573, EC 6.3.4.2). Catalysed by CTP synthase: pyrG.
Step 4: CTP <=> CDP. ATP + CDP <=> ADP + CTP (R00570, EC 2.7.4.6). Catalysed by nucleoside-diphosphate kinase: ndk.

Reaction sequence 4
Step 1: ADP => dADP. dADP + Thioredoxin disulfide + H2O <=> Thioredoxin + ADP (R02017, EC 1.17.4.1). Catalysed by ribonucleoside-diphosphate reductase alpha chain: nrdE, nrdA; ribonucleoside-diphosphate reductase beta chain: nrdF2, nrdB.
Step 2: dADP => dATP. ATP + dADP <=> ADP + dATP (R01137, EC 2.7.4.6). Catalysed by nucleoside-diphosphate kinase: ndk.
Step 3: New starting compound: GDP => dGDP. dGDP + Thioredoxin disulfide + H2O <=> GDP + Thioredoxin (R02019, EC 1.17.4.1). Catalysed by ribonucleoside-diphosphate reductase alpha chain: nrdE, nrdA; ribonucleoside-diphosphate reductase beta chain: nrdF2, nrdB.
Step 4: dGDP => dGTP. ATP + dGDP <=> ADP + dGTP (R01857, EC 2.7.4.6). Catalysed by nucleoside-diphosphate kinase: ndk.
Step 5: New starting compound: CDP => dCDP. dCDP + Thioredoxin disulfide + H2O <=> Thioredoxin + CDP (R02024, EC 1.17.4.1). Catalysed by ribonucleoside-diphosphate reductase alpha chain: nrdE, nrdA; ribonucleoside-diphosphate reductase beta chain: nrdF2, nrdB.
Step 6: dCDP <=> dCTP. ATP + dCDP <=> ADP + dCTP (R02326, EC 2.7.4.6). Catalysed by nucleoside-diphosphate kinase: ndk.
Step 7: New starting compound: UDP => dUDP. Reaction R02018 (nrdE, nrdA, nrdF2, nrdB), as in step 1 of reaction sequence 2.
Step 8: dUDP <=> dUTP. Reaction R02331 (ndk), as in step 2 of reaction sequence 2.

Further reactions
* 3-Ureidopropionate => beta-Alanine. 3-Ureidopropionate + H2O <=> beta-Alanine + CO2 + Ammonia (R00905, EC 3.5.1.6). Catalysed by beta-ureidopropionase / N-carbamoyl-L-amino-acid hydrolase: hyuC (RB151_018870).
* (R)-3-Ureidoisobutyrate => (R)-3-Amino-2-methylpropanoate. (R)-3-Ureidoisobutyrate + H2O <=> (R)-3-Amino-2-methylpropanoate + CO2 + Ammonia (R04666, EC 3.5.1.6). Catalysed by beta-ureidopropionase / N-carbamoyl-L-amino-acid hydrolase: hyuC.
* 3-Oxopropanoate => 3-Hydroxypropanoate. 3-Hydroxypropanoate + NADP+ <=> 3-Oxopropanoate + NADPH + H+ (R09289, EC 1.1.1.-). Catalysed by 3-hydroxy acid dehydrogenase / malonic semialdehyde reductase: ydfG (RB151_022880).
* Uracil => UMP. UMP + Diphosphate <=> Uracil + 5-Phospho-alpha-D-ribose 1-diphosphate (R00966, EC 2.4.2.9). Catalysed by uracil phosphoribosyltransferase: upp (RB151_024640).
* UMP => Uridine. UMP + H2O <=> Uridine + Orthophosphate (R00963, EC 3.1.3.5). Catalysed by 5'-nucleotidase: yhcR (RB151_025430); 5'/3'-nucleotidase: surE_1 (RB151_034880), surE_2 (RB151_036770); 5'-nucleotidase / UDP-sugar diphosphatase: yfkN_2 (RB151_033650).
* Uridine => UMP. ATP + Uridine <=> ADP + UMP (R00964, EC 2.7.1.48). Catalysed by uridine kinase: udk (RB151_012300).
* Uridine => UMP. UTP + Uridine <=> UDP + UMP (R00967). Catalysed by uridine kinase: udk.
* Uridine => UMP. GTP + Uridine <=> GDP + UMP (R00968, EC 2.7.1.48). Catalysed by uridine kinase: udk.
* Uridine => UMP. ITP + Uridine <=> IDP + UMP (R00970). Catalysed by uridine kinase: udk.
* Uridine => Uracil. Uridine + H2O <=> Uracil + D-Ribose (R01080, EC 3.2.2.3). Catalysed by inosine/uridine nucleosidase: rihB_1 (RB151_005310), rihB_2 (RB151_006040).
* Uridine <=> Uracil. Uridine + Orthophosphate <=> Uracil + alpha-D-Ribose 1-phosphate (R01876, EC 2.4.2.3). Catalysed by uridine phosphorylase: udp (RB151_005730).
* Uridine => UMP. dGTP + Uridine <=> dGDP + UMP (R01880). Catalysed by uridine kinase: udk.
* Uridine => UMP. dTTP + Uridine <=> dTDP + UMP (R02097). Catalysed by uridine kinase: udk.
* Uridine => UMP. dCTP + Uridine <=> dCDP + UMP (R02327). Catalysed by uridine kinase: udk.
* Uridine => UMP. dUTP + Uridine <=> dUDP + UMP (R02332). Catalysed by uridine kinase: udk.
* dUMP => dUDP. ATP + dUMP <=> ADP + dUDP (R02098, EC 2.7.4.9). Catalysed by dTMP kinase: tmk.
* dUMP => Deoxyuridine. dUMP + H2O <=> Deoxyuridine + Orthophosphate (R02102, EC 3.1.3.5, 3.1.3.89). Catalysed by 5'-nucleotidase: yhcR; 5'/3'-nucleotidase: surE_1, surE_2; 5'-deoxynucleotidase: yfbR_2 (RB151_026750); 5'-nucleotidase / UDP-sugar diphosphatase: yfkN_2.
* Deoxyuridine => dUMP. ATP + Deoxyuridine <=> ADP + dUMP (R02099, EC 2.7.1.21). Catalysed by thymidine kinase: tdk (RB151_023670).
* Deoxyuridine <=> Uracil. Deoxyuridine + Orthophosphate <=> Uracil + 2-Deoxy-D-ribose 1-phosphate (R02484, EC 2.4.2.3, 2.4.2.4). Catalysed by uridine phosphorylase: udp; thymidine phosphorylase: deoA (RB151_006330).
* dTMP => Thymidine. dTMP + H2O <=> Thymidine + Orthophosphate (R01569, EC 3.1.3.5, 3.1.3.89). Catalysed by 5'-nucleotidase: yhcR; 5'/3'-nucleotidase: surE_1, surE_2; 5'-deoxynucleotidase: yfbR_2; 5'-nucleotidase / UDP-sugar diphosphatase: yfkN_2.
* Thymidine => dTMP. ATP + Thymidine <=> ADP + dTMP (R01567, EC 2.7.1.21). Catalysed by thymidine kinase: tdk.
* Thymidine <=> Thymine + 2-Deoxy-D-ribose 1-phosphate. Thymidine + Orthophosphate <=> Thymine + 2-Deoxy-D-ribose 1-phosphate (R01570, EC 2.4.2.4). Catalysed by thymidine phosphorylase: deoA.
* dTTP => dTMP. dTTP + H2O <=> dTMP + Diphosphate (R11323, EC 3.6.1.9, 3.6.1.-). Catalysed by nucleoside triphosphate diphosphatase: mazG (RB151_033980); nucleoside triphosphate pyrophosphatase: yhdE (RB151_037710).
* UTP => UMP. UTP + H2O <=> UMP + Diphosphate (R00662, EC 3.6.1.9, 3.6.1.-). Catalysed by nucleoside triphosphate diphosphatase: mazG; nucleoside triphosphate pyrophosphatase: yhdE.
* UTP => dUTP. UTP + Formate <=> dUTP + CO2 + H2O (R11635, EC 1.1.98.6). Catalysed by ribonucleoside-triphosphate reductase (formate): nrdD (RB151_040810).
* CTP => CMP. CTP + H2O <=> CMP + Diphosphate (R00515, EC 3.6.1.9, 3.6.1.-). Catalysed by nucleoside triphosphate diphosphatase: mazG; nucleoside triphosphate pyrophosphatase: yhdE.
* Cytosine => Uracil. Cytosine + H2O <=> Uracil + Ammonia (R00974, EC 3.5.4.1). Catalysed by cytosine/creatinine deaminase: codA (RB151_031520).
* Cytidine => CMP. ATP + Cytidine <=> ADP + CMP (R00513, EC 2.7.1.48). Catalysed by uridine kinase: udk.
* CMP => Cytidine. CMP + H2O <=> Cytidine + Orthophosphate (R00511, EC 3.1.3.5). Catalysed by 5'-nucleotidase: yhcR; 5'/3'-nucleotidase: surE_1, surE_2; 5'-nucleotidase / UDP-sugar diphosphatase: yfkN_2.
* Cytidine => CMP. UTP + Cytidine <=> UDP + CMP (R00516). Catalysed by uridine kinase: udk.
* CMP <=> CDP. ATP + CMP <=> ADP + CDP (R00512, EC 2.7.4.25). Catalysed by CMP/dCMP kinase: cmk (RB151_013160).
* dCMP => Deoxycytidine. dCMP + H2O <=> Deoxycytidine + Orthophosphate (R01664, EC 3.1.3.5, 3.1.3.89). Catalysed by 5'-nucleotidase: yhcR; 5'/3'-nucleotidase: surE_1, surE_2; 5'-deoxynucleotidase: yfbR_2; 5'-nucleotidase / UDP-sugar diphosphatase: yfkN_2.
* dCMP <=> dCDP. ATP + dCMP <=> ADP + dCDP (R01665, EC 2.7.4.25). Catalysed by CMP/dCMP kinase: cmk.
* 2'-Deoxy-5-hydroxymethylcytidine-5'-diphosphate => 2'-Deoxy-5-hydroxymethylcytidine-5'-triphosphate. 2'-Deoxy-5-hydroxymethylcytidine-5'-diphosphate + ATP <=> 2'-Deoxy-5-hydroxymethylcytidine-5'-triphosphate + ADP (R00139, EC 2.7.4.6). Catalysed by nucleoside-diphosphate kinase: ndk.
* Deoxycytidine => Deoxyuridine. Deoxycytidine + H2O <=> Deoxyuridine + Ammonia (R02485, EC 3.5.4.5). Catalysed by cytidine deaminase: cdd_1 (RB151_012230), cdd_2 (RB151_022010).
* dCTP => dUTP. dCTP + H2O <=> dUTP + Ammonia (R02325, EC 3.5.4.13). Catalysed by dCTP deaminase: dcd (RB151_012310).
* Cytidine => CMP. GTP + Cytidine <=> GDP + CMP (R00517, EC 2.7.1.48). Catalysed by uridine kinase: udk.
* Cytidine => CMP. dATP + Cytidine <=> dADP + CMP (R01548). Catalysed by uridine kinase: udk.
* Cytidine => Uridine. Cytidine + H2O <=> Uridine + Ammonia (R01878, EC 3.5.4.5). Catalysed by cytidine deaminase: cdd_1, cdd_2.
* Cytidine => CMP. dGTP + Cytidine <=> dGDP + CMP (R02091). Catalysed by uridine kinase: udk.
* Cytidine => CMP. dCTP + Cytidine <=> dCDP + CMP (R02371). Catalysed by uridine kinase: udk.
* Cytidine => CMP. dUTP + Cytidine <=> dUDP + CMP (R02372). Catalysed by uridine kinase: udk.
* CTP => dCTP. CTP + Formate <=> dCTP + CO2 + H2O (R11636, EC 1.1.98.6). Catalysed by ribonucleoside-triphosphate reductase (formate): nrdD.
* 5-Methylcytosine => Thymine. 5-Methylcytosine + H2O <=> Thymine + Ammonia (R01411, EC 3.5.4.1). Catalysed by cytosine/creatinine deaminase: codA.
* 2',3'-Cyclic UMP => 3'-UMP. 2',3'-Cyclic UMP + H2O <=> 3'-UMP (R03538, EC 3.1.4.16). Catalysed by 2',3'-cyclic-nucleotide 2'-phosphodiesterase / 3'-nucleotidase: cpdB (RB151_006990), yfkN_1 (RB151_009600).
* 3'-UMP => Uridine. 3'-UMP + H2O <=> Uridine + Orthophosphate (R01877, EC 3.1.3.6). Catalysed by 2',3'-cyclic-nucleotide 2'-phosphodiesterase / 3'-nucleotidase: cpdB, yfkN_1; 5'/3'-nucleotidase: surE_1, surE_2.
* 2',3'-Cyclic CMP => 3'-CMP. 2',3'-Cyclic CMP + H2O <=> 3'-CMP (R03929, EC 3.1.4.16). Catalysed by 2',3'-cyclic-nucleotide 2'-phosphodiesterase / 3'-nucleotidase: cpdB, yfkN_1.
* 3'-CMP => Cytidine. 3'-CMP + H2O <=> Cytidine + Orthophosphate (R02370, EC 3.1.3.6). Catalysed by 2',3'-cyclic-nucleotide 2'-phosphodiesterase / 3'-nucleotidase: cpdB, yfkN_1; 5'/3'-nucleotidase: surE_1, surE_2.

Name of this pathway: Pyrimidine metabolism - Providencia rettgeri
KEGG pathway prg00240
Class: Metabolism > Nucleotide metabolism

Modules complete in this genome
* De novo pyrimidine biosynthesis, glutamine (+ PRPP) => UMP (M00051)
* Pyrimidine ribonucleotide biosynthesis, UMP => UDP/UTP,CDP/CTP (M00052)
* Deoxyribonucleotide biosynthesis, ADP/GDP/CDP/UDP => dATP/dGTP/dCTP/dUTP (M00053)
* Pyrimidine deoxyribonucleotide biosynthesis, UDP => dTTP (M00938)
